Chorismate biosynthesis in Heliobacterium mobile

Class: Metabolic intermediate biosynthesis. Proteins placed by automatic annotation (unreviewed entries).

Sub-pathway: chorismate from D-erythrose 4-phosphate and phosphoenolpyruvate
Step 2 of 7: 3-dehydroquinate synthase (EC 4.2.3.4). Genes: aroB (GJ688_10275, A0A6I3SKE2)
  7-phospho-2-dehydro-3-deoxy-D-arabino-heptonate = 3-dehydroquinate + phosphate [RHEA:21968]
Step 3 of 7: 3-dehydroquinate dehydratase (EC 4.2.1.10). Genes: aroQ (GJ688_10200, A0A6I3SK78)
  3-dehydroquinate = 3-dehydroshikimate + H2O [RHEA:21096]
Step 4 of 7: shikimate dehydrogenase (NADP(+)) (EC 1.1.1.25). Genes: aroE (GJ688_10290, A0A6I3SKQ7)
  shikimate + NADP(+) = 3-dehydroshikimate + NADPH + H(+) [RHEA:17737]
Step 5 of 7: shikimate kinase (EC 2.7.1.71). Genes: aroK (GJ688_10280, A0A6I3SKA6)
  shikimate + ATP = 3-phosphoshikimate + ADP + H(+) [RHEA:13121]
Step 6 of 7: 3-phosphoshikimate 1-carboxyvinyltransferase (EC 2.5.1.19). Genes: aroA (GJ688_00390, A0A6I3SFX2)
  3-phosphoshikimate + phosphoenolpyruvate = 5-O-(1-carboxyvinyl)-3-phosphoshikimate + phosphate [RHEA:21256]
Step 7 of 7: chorismate synthase (EC 4.2.3.5). Genes: aroC (GJ688_10285, A0A6I3SKT0)
  5-O-(1-carboxyvinyl)-3-phosphoshikimate = chorismate + phosphate [RHEA:21020]
